EMBL GEMs Salinivibrio proteolyticus DSM 19052: Reactions with no subsystem
Organism: Salinivibrio proteolyticus DSM 19052
15 reactions and 11 genes.

- 4-Carboxymuconolactone => CO2 + H+ + 5-Oxo-4,5-dihydrofuran-2-acetate in the cytosol. 4 carboxymuconolactone decarboxylase (EC 4.1.1.44), encoded by WP_077676265.1.
- Reduced FMN + NADP+ => FMN + H+ + NADPH in the cytosol. NAD(P)H-flavin oxidoreductase (EC 1.5.1.39), no gene assigned.
- H+ + NADPH + Flavodoxin (oxidized) - obsolete => NADP+ + Flavodoxin (reduced) - obsolete in the cytosol. Flavodoxin reductase (NADPH) (EC 1.19.1.1, 1.19.1.), encoded by (WP_069586546.1 and WP_077674563.1) or (WP_077455221.1 and WP_077674563.1).
- Glutaredoxin (oxidized) + 2 Reduced glutathione => Glutaredoxin (reduced) + Oxidized glutathione in the cytosol. Glutaredoxin reductase (EC 1.8.4.2), encoded by WP_069590051.1 or WP_077674725.1.
- 2 Reduced glutathione + S-Sulfo-L-cysteine <=> L-Cysteine + Oxidized glutathione + H+ + Sulfite in the cytosol. SCYSSL, no gene assigned.
- 0.000215957 10-Formyltetrahydrofolate + 0.497466 L-Alanine + 0.000215957 S-Adenosyl-L-methionine + 0.286451 L-Arginine + 0.233442 L-Asparagine + 0.233442 L-Aspartate + 52.4155 ATP + 0.00504062 Calcium + 0.00504062 Chloride + 0.000557809 CoA + 9.68419e-05 Co2+ + 0.129292 CTP + 0.000686609 Cu2+ + 0.0886878 L-Cysteine + 0.0253397 DATP + 0.0261638 DCTP + 0.0261638 DGTP + 0.0253397 DTTP + 0.000215957 FAD + 0.00650293 Fe2+ + 0.00756142 Fe3+ + 0.254849 L-Glutamine + 0.254849 L-Glutamate + 0.59329 Glycine + 0.208303 GTP + 47.0666 H2O + 0.0917461 L-Histidine + 0.281354 L-Isoleucine + 0.189029 Potassium + 0.436303 L-Leucine + 0.332324 L-Lysine + 0.148832 L-Methionine + 0.00840103 Magnesium + 0.000215957 5,10-Methylenetetrahydrofolate + 0.000669178 Mn2+ + 9.68419e-05 Menaquinol 8 + 0.00177318 NAD+ + 0.000432883 NADP+ + 0.179414 L-Phenylalanine + 0.214074 L-Proline + 0.000215957 Pyridoxal 5'-phosphate + 0.000215957 Riboflavin + 0.208977 L-Serine + 0.004201 Sulfate + 0.000215957 5,6,7,8-Tetrahydrofolate + 0.000215957 Thiamine diphosphate + 0.245675 L-Threonine + 0.0550478 L-Tryptophan + 0.133541 L-Tyrosine + 0.0968419 Undecaprenyl-diphospho-N-acetylmuramoyl-(N-acetylglucosamine)-L-ala-D-glu-meso-2,6-diaminopimeloyl-D-ala-D-ala + 0.139553 UTP + 0.409798 L-Valine + 0.000330231 Zinc => 52.2462 ADP + 52.2462 H+ + 52.242 Phosphate + 0.749462 Diphosphate in the cytosol. Biomass reaction, no gene assigned.
- (S)-2-Acetolactate + H+ + NADPH => (R)-2,3-Dihydroxy-3-methylbutanoate + NADP+ in the cytosol. Acetohydroxy acid isomeroreductase (EC 1.1.1.86), encoded by WP_077675634.1.
- 3-Oxohexanoyl-CoA + CoA => Acetyl-CoA + Butanoyl-CoA in the cytosol. 3-ketoacyl-CoA thiolase (EC 2.3.1.9), encoded by WP_077479250.1 or WP_077675902.1.
- CoA + Pyruvate + Ferredoxin (oxidized form 4:2) <=> Acetyl-CoA + CO2 + H+ + Ferredoxin (reduced form 4:2) in the cytosol. Pyruvate synthase, no gene assigned.
- 3-Oxooctanoyl-CoA + CoA => Acetyl-CoA + Hexanoyl-CoA (n-C6:0CoA) in the cytosol. 3-ketoacyl-CoA thiolase (EC 2.3.1.9), encoded by WP_077479250.1 or WP_077675902.1.
- 3-Oxodecanoyl-CoA + CoA => Acetyl-CoA + Octanoyl-CoA (n-C8:0CoA) in the cytosol. 3-ketoacyl-CoA thiolase (EC 2.3.1.9), encoded by WP_077479250.1 or WP_077675902.1.
- 3-Oxododecanoyl-CoA + CoA => Acetyl-CoA + Decanoyl-CoA (n-C10:0CoA) in the cytosol. 3-ketoacyl-CoA thiolase (EC 2.3.1.9), encoded by WP_077479250.1 or WP_077675902.1.
- 3-Oxotetradecanoyl-CoA + CoA => Acetyl-CoA + Dodecanoyl-CoA (n-C12:0CoA) in the cytosol. 3-ketoacyl-CoA thiolase (EC 2.3.1.9), encoded by WP_077479250.1 or WP_077675902.1.
- 3-Oxohexadecanoyl-CoA + CoA => Acetyl-CoA + Tetradecanoyl-CoA (n-C14:0CoA) in the cytosol. 3-ketoacyl-CoA thiolase (EC 2.3.1.9), encoded by WP_077479250.1 or WP_077675902.1.
- H+ + NADH + O2 => Hydrogen peroxide + NAD+ in the cytosol. NADH oxidase (EC 1.6.3.3), encoded by WP_077674428.1 and WP_077675946.1.